A KEGG organism pathway
Organism: Sphingomonas sp. KC8 (Prokaryotes > Bacteria > Alphaproteobacteria > Sphingomonas)
Projected from a reference pathway through KEGG orthologs, so not all of it need apply to this organism.

## Genes
* KC8_03845: membrane protein [K12340]
* KC8_12120: hypothetical protein [K12340]
* KC8_18060: TolC family type I secretion outer membrane protein [K12340]
* KC8_18485: transporter [K12340]
* KC8_04100: type II secretion system protein [K02453]
* KC8_04105: type II secretory pathway component PulC [K02452]
* KC8_04090: general secretion pathway protein GspF [K02455]
* KC8_04085: type II secretion system protein G [K02456]
* KC8_04080: general secretion pathway protein H [K02457]
* KC8_04075: type II secretory pathway protein [K02458]
* KC8_04070: type II secretory pathway component PulJ [K02459]
* KC8_04065: type II secretory pathway component PulK [K02460]
* KC8_04060: general secretion pathway protein L [K02461]
* KC8_04055: general secretion pathway protein GspM [K02462]
* KC8_04095: general secretion pathway protein E [K02454; EC 7.4.2.8]
* KC8_17850: preprotein translocase subunit SecD [K03072]
* KC8_17845: protein-export membrane protein SecF [K03074]
* KC8_07155: preprotein translocase subunit SecE [K03073]
* KC8_18760: preprotein translocase subunit SecG [K03075]
* KC8_15580: preprotein translocase subunit SecY [K03076]
* KC8_17855: protein translocase subunit yajC [K03210]
* KC8_00070: insertase [K03217]
* KC8_05405: preprotein translocase subunit SecA [K03070; EC 7.4.2.8]
* KC8_01625: cell division protein FtsY [K03110]
* KC8_00025: protein-export protein secB [K03071]
* KC8_02045: signal recognition particle protein [K03106; EC 3.6.5.4]
* KC8_09050: twin arginine translocase [K03116]
* KC8_09045: twin-arginine translocation protein subunit TatB [K03117]
* KC8_09040: preprotein translocase subunit TatC [K03118]

The pathway described above: Bacterial secretion system - Sphingomonas sp. KC8
KEGG pathway spkc03070
Class: Environmental Information Processing > Membrane transport
